Carbohydrate-active enzymes of one genome, by CAZy family (locus or protein name [GenBank protein]).
Glycoside Hydrolases (GH) in 37 proteins; GlycosylTransferases (GT) in 31 proteins; Polysaccharide Lyases (PL) in 2 proteins; Carbohydrate Esterases (CE) in 3 proteins; Carbohydrate-Binding Modules (CBM) in 8 proteins

GH1
  KBW81_06525 [UTH49409.1]
GH2
  KBW81_14865 [UTH49982.1]
GH3
  KBW81_08595 [UTH49865.1]
GH13
  KBW81_14095 (TreY) [UTH47818.1]
  KBW81_14460 [UTH49976.1]
  KBW81_06530 [UTH49834.1]
  KBW81_14105 (fragment) [UTH47820.1]
GH23
  KBW81_06930 [UTH49841.1]
  KBW81_13425 [UTH47701.1]
  KBW81_10815 [UTH47235.1]
  KBW81_02505 [UTH48710.1]
  KBW81_04935 [UTH49804.1]
GH25
  KBW81_02060 [UTH48629.1]
GH26
  KBW81_18275 [UTH50126.1]
GH36
  KBW81_02875 [UTH48773.1]
GH42
  KBW81_02850 [UTH48768.1]
GH43+CBM91
  KBW81_14845 [UTH47954.1]
GH63
  KBW81_18655 [UTH50187.1]
GH102
  KBW81_15760 [UTH48121.1]
GH103
  KBW81_11715 [UTH47390.1]
  KBW81_16240 [UTH48214.1]
  KBW81_14045 [UTH47809.1]
  KBW81_02590 [UTH48725.1]
  KBW81_17285 [UTH50329.1]
GH108
  KBW81_06115 [UTH49338.1]
GH186
  KBW81_13975 [UTH47802.1]
GH188
  KBW81_09710 [UTH47047.1]
GHnc
  KBW81_11235 [UTH47308.1]
  KBW81_06440 [UTH49397.1]
  KBW81_16135 [UTH48193.1]
  KBW81_08825 [UTH46884.1]
  KBW81_18265 [UTH50124.1]
  KBW81_16670 [UTH50228.1]
GT2
  KBW81_07470 [UTH49578.1]
  KBW81_10985 [UTH47264.1]
  KBW81_10990 [UTH47265.1]
  KBW81_10670 [UTH47208.1]
  KBW81_13965 (MdoH) [UTH47801.1]
  KBW81_15465 [UTH48064.1]
  KBW81_17980 [UTH50075.1]
  KBW81_18280 [UTH50127.1]
GT4
  KBW81_17345 [UTH50341.1]
  KBW81_15455 [UTH48062.1]
  KBW81_10980 [UTH47263.1]
  KBW81_17365 [UTH50345.1]
  KBW81_09490 [UTH47007.1]
  KBW81_16375 [UTH48239.1]
GT5
  KBW81_13785 (GlgA) [UTH47768.1]
GT14
  KBW81_14630 [UTH47914.1]
  KBW81_15445 [UTH48060.1]
GT19
  KBW81_07015 (LpxB) [UTH49496.1]
GT20
  KBW81_10040 [UTH47106.1]
GT26
  KBW81_11005 [UTH47267.1]
GT28
  KBW81_05050 (MurG) [UTH49153.1]
GT30
  KBW81_15045 [UTH47988.1]
  KBW81_09485 [UTH47006.1]
GT51
  KBW81_12400 [UTH47513.1]
  KBW81_05910 [UTH49298.1]
  KBW81_15360 (MtgA) [UTH48046.1]
GT73
  KBW81_00030 [UTH48258.1]
GT107+GT107
  KBW81_11075 [UTH49918.1]
GT119
  KBW81_02330 (RodA) [UTH48677.1]
  KBW81_05045 (FtsW) [UTH49152.1]
GTnc
  KBW81_17370 [UTH50385.1]
PL5
  KBW81_18030 [UTH50085.1]
PL15
  KBW81_00440 [UTH48329.1]
CE4
  KBW81_16115 (PuuE) [UTH48189.1]
CE9
  KBW81_17635 (NagA) [UTH50022.1]
CE11
  KBW81_05095 [UTH49161.1]
CBM48+GH13
  KBW81_13780 (GlgX) [UTH47767.1]
  KBW81_13795 (GlgB) [UTH49965.1]
  KBW81_14090 (TreZ) (fragment) [UTH49969.1]
  KBW81_14100 (GlgX) [UTH47819.1]
CBM50
  KBW81_03925 (LysM) [UTH48958.1]
  KBW81_05575 [UTH49242.1]
  KBW81_09175 [UTH46947.1]

The entry described above is Loktanella salsilacus 1A07899.